Organism: Anthoceros agrestis
Source: MapMan bin assignment (PLAZA 5.0)

Genes assigned to this bin (1):
- AagrBONN_evm.TU.Sc2ySwM_340.447

MapMan bin: Cell cycle organisation > mitosis and meiosis > chromosome segregation > centromere assembly and maintenance > centromere maintenance factor (GIP)
Identifier: 13.3.2.2.2
Parent bin: Cell cycle organisation > mitosis and meiosis > chromosome segregation > centromere assembly and maintenance
